A KEGG organism pathway
Organism: Plasmodium malariae (Eukaryotes > Protists > Alveolates > Apicomplexans)
Genes are placed on KEGG's reference pathway by orthology. The organism may not use every step.

[Reactions]
  5-O-(1-Carboxyvinyl)-3-phosphoshikimate => Chorismate. 5-O-(1-Carboxyvinyl)-3-phosphoshikimate <=> Chorismate + Orthophosphate (R01714, EC 4.2.3.5). Catalysed by chorismate synthase: CS (PMUG01_11040600).
  Phenylpyruvate <=> L-Phenylalanine. L-Phenylalanine + 2-Oxoglutarate <=> Phenylpyruvate + L-Glutamate (R00694, EC 2.6.1.1). Catalysed by aspartate aminotransferase, mitochondrial: AspAT (PMUG01_04027900).
  3-(4-Hydroxyphenyl)pyruvate <=> L-Tyrosine. L-Tyrosine + 2-Oxoglutarate <=> 3-(4-Hydroxyphenyl)pyruvate + L-Glutamate (R00734, EC 2.6.1.1). Catalysed by aspartate aminotransferase, mitochondrial: AspAT.

The pathway described above: Phenylalanine, tyrosine and tryptophan biosynthesis - Plasmodium malariae
KEGG pathway pmal00400
Class: Metabolism > Amino acid metabolism
